Glycerolipid metabolism in Anaeromyxobacter sp. Fw109-5
Subsystem of KBase model GCF_000017505.1, a genome-scale metabolic model of Anaeromyxobacter sp. Fw109-5. It holds 3 reactions and 10 genes.
The model file names no subsystems; reactions are grouped by the subsystem or pathway that their identifiers have in BiGG, VMH, KEGG or MetaCyc, so a group may be only a fragment of its pathway.

1. ATP:glycerol 3-phosphotransferase, EC 2.7.1.30
   ATP + Glycerol <-> ADP + H+ + Glycerol-3-phosphate  (cytosol)
   Genes: ANAE109_RS18310

2. Glycerol:NAD+ oxidoreductase, EC 1.1.1.-, 1.1.1.1, 1.1.1.21
   NAD + Glycerol <-> NADH + H+ + D-Glyceraldehyde  (cytosol)
   Genes: ANAE109_RS16475 and ANAE109_RS13070 and ANAE109_RS19145 and ANAE109_RS15250 and ANAE109_RS21200 and ANAE109_RS16480 and ANAE109_RS14225 and ANAE109_RS15715

3. D-Glyceraldehyde:NAD+ oxidoreductase, EC 1.2.1.3
   H2O + NAD + D-Glyceraldehyde -> NADH + 2 H+ + Glycerate  (cytosol)
   Genes: ANAE109_RS06045